Organism: Aquilegia oxysepala
Source: MapMan bin assignment (PLAZA 5.0)

Genes assigned to this bin (2):
- Aqoxy5G01525
- Aqoxy6G00495

MapMan bin: Chromatin organisation > post-translational histone modification > histone acetylation > NuA4 histone acetyltransferase complex > Piccolo module > acetyltransferase component HAM
Identifier: 12.3.1.1.1.3
Parent bin: Chromatin organisation > post-translational histone modification > histone acetylation > NuA4 histone acetyltransferase complex > Piccolo module
